Organism: Solanum lycopersicum
Source: MapMan bin assignment (MapMan store resource 539)

Metallothionein (7):
MT3, LEMT1, LOC101257315, MTA, Solyc12g013830, MT2, MT4

MapMan bin: External stimuli response > toxic compounds > heavy metal
Identifier: 26.7.1
Parent bin: External stimuli response > toxic compounds
Child terms with annotated genes: External stimuli response > toxic compounds > heavy metal > metallothionein (7)
